L-arabinose degradation via L-ribulose in Bifidobacterium magnum

Class: Carbohydrate degradation. Proteins placed by automatic annotation (unreviewed entries).

Sub-pathway: D-xylulose 5-phosphate from L-arabinose (bacterial route)
Step 1 of 3: L-arabinose isomerase (EC 5.3.1.4). Genes: araA (BMAGN_1355, A0A087B7Z3)
  beta-L-arabinopyranose = L-ribulose [RHEA:14821]
